# Nitrotoluene degradation - Kluyvera ascorbata
KEGG pathway kas00633
Organism: Kluyvera ascorbata (Prokaryotes > Bacteria > Enterobacteria > Kluyvera)
Derived from the reference map by orthology, which does not show that the pathway is active here.
Class: Metabolism > Xenobiotics biodegradation and metabolism

## Reactions
* Trinitrotoluene => 4-Hydroxylamino-2,6-dinitrotoluene. Trinitrotoluene + 2 NADPH + 2 H+ <=> 4-Hydroxylamino-2,6-dinitrotoluene + 2 NADP+ + H2O (R08014, EC 1.-.-.-). Catalysed by nitroreductase: KATP_30560; nitroreductase / dihydropteridine reductase: nfnB (KATP_32960); N-ethylmaleimide reductase: KATP_00810, nemA (KATP_23910).
* 2,4-Diamino-6-nitrotoluene <=> 2,4-Diamino-6-hydroxylaminotoluene (R08034, EC 1.12.99.6). Catalysed by hydrogenase large subunit: hybC (KATP_28150); hydrogenase small subunit: hyb0 (KATP_28120).
* Trinitrotoluene => 4-Hydroxylamino-2,6-dinitrotoluene. Trinitrotoluene + 2 NADH + 2 H+ <=> 4-Hydroxylamino-2,6-dinitrotoluene + 2 NAD+ + H2O (R08017, EC 1.-.-.-). Catalysed by nitroreductase: KATP_30560; nitroreductase / dihydropteridine reductase: nfnB; N-ethylmaleimide reductase: KATP_00810, nemA.
* Trinitrotoluene => 2-Hydroxylamino-4,6-dinitrotoluene. Trinitrotoluene + 2 NADH + 2 H+ <=> 2-Hydroxylamino-4,6-dinitrotoluene + 2 NAD+ + H2O (R08042, EC 1.-.-.-). Catalysed by nitroreductase: KATP_30560; nitroreductase / dihydropteridine reductase: nfnB; N-ethylmaleimide reductase: KATP_00810, nemA.
* 2,4-Dinitrotoluene => 4-Methyl-5-nitrocatechol. 2,4-Dinitrotoluene + NADH + Oxygen + H+ <=> 4-Methyl-5-nitrocatechol + NAD+ + Nitrite (R09233, EC 1.14.12.24). Catalysed by naphthalene 1,2-dioxygenase ferredoxin component: KATP_22610; naphthalene 1,2-dioxygenase ferredoxin reductase component: KATP_22580.
